Organism: Populus trichocarpa
Source: MapMan bin assignment (PLAZA 5.0)

Genes assigned to this bin (2):
- LOC7494459 (uncharacterized LOC7494459)
- LOC7458120 (uncharacterized LOC7458120)

MapMan bin: Protein biosynthesis > translation initiation > Pre-Initiation Complex (PIC) module > eIF3 mRNA-to-PIC binding complex > component eIF3g
Identifier: 17.4.1.3.7
Parent bin: Protein biosynthesis > translation initiation > Pre-Initiation Complex (PIC) module > eIF3 mRNA-to-PIC binding complex
